Organism: Jiangella rhizosphaerae. Proteins placed by automatic annotation (unreviewed entries).

Sub-pathway: menaquinol from 1,4-dihydroxy-2-naphthoate
Step 1 of 2: 1,4-dihydroxy-2-naphthoate polyprenyltransferase (EC 2.5.1.74). Genes: menA (DY240_02475, A0A418KWE8)
  an all-trans-polyprenyl diphosphate + 1,4-dihydroxy-2-naphthoate + H(+) = a 2-demethylmenaquinol + CO2 + diphosphate [RHEA:26478]
Step 2 of 2: demethylmenaquinone methyltransferase (EC 2.1.1.163). Genes: menG (DY240_11415, A0A418KS40)
  a 2-demethylmenaquinol + S-adenosyl-L-methionine = a menaquinol + S-adenosyl-L-homocysteine + H(+) [RHEA:42640]

Not placed at a step:
Member: o-succinylbenzoate synthase (EC 4.2.1.113). Genes: menC (DY240_16180, A0A418KPE0)
  (1R,6R)-6-hydroxy-2-succinyl-cyclohexa-2,4-diene-1-carboxylate = 2-succinylbenzoate + H2O [RHEA:10196]
Member: 1,4-dihydroxy-2-naphthoyl-CoA synthase (EC 4.1.3.36). Genes: menB (DY240_02465, A0A418KX81)
  2-succinylbenzoyl-CoA + H(+) = 1,4-dihydroxy-2-naphthoyl-CoA + H2O [RHEA:26562]
Other members. Genes: menC (DY240_23145, A0A418KK54), menC (DY240_02335, A0A418KWB2)

Pathway: menaquinone biosynthesis (quinol/quinone metabolism) in Jiangella rhizosphaerae.
